Organism: Aegilops tauschii
Source: MapMan bin assignment (PLAZA 5.0)

Plastidial (16):
AET6Gv20771300, AET4Gv20349900, AET3Gv20438300, AET2Gv20447500, AET7Gv20557600, AET1Gv20614100, AET3Gv21194100, AET3Gv20629400, AET3Gv20435300, AET1Gv20896500, AET2Gv20741700, AET1Gv20976900, AET3Gv20759100, AET7Gv20617700, AET6Gv20686700, AET1Gv20149100

Mitochondrial (22):
AET0Gv20078900, AET1Gv20221200, AET1Gv20311900, AET1Gv20540300, AET2Gv20338900, AET2Gv20573000, AET2Gv21198200, AET3Gv20200000, AET3Gv20238300, AET5Gv20143500, AET5Gv20574100, AET5Gv20736600, AET5Gv20845400, AET5Gv20990800, AET6Gv20286900, AET6Gv20485100, AET6Gv20665200, AET6Gv20854400, AET7Gv20832900, AET7Gv20951300, AET7Gv21037700, AET7Gv21204200

MapMan bin: RNA processing > organelle machinery > pre-mRNA splicing
Identifier: 16.11.4
Parent bin: RNA processing > organelle machinery
Child terms with annotated genes: RNA processing > organelle machinery > pre-mRNA splicing > plastidial RNA splicing (16); RNA processing > organelle machinery > pre-mRNA splicing > mitochondrial RNA splicing (22)
